A KEGG organism pathway
Organism: Hydrogenophaga sp. SNF1 (Prokaryotes > Bacteria > Betaproteobacteria > Hydrogenophaga)
Projected from a reference pathway through KEGG orthologs, so not all of it need apply to this organism.

Reaction sequence 1:
(1) Oxaloacetate => Phosphoenolpyruvate. GTP + Oxaloacetate <=> GDP + Phosphoenolpyruvate + CO2 (R00431, EC 4.1.1.32). Catalysed by phosphoenolpyruvate carboxykinase (GTP): SOM08_00790. Alternatively: ITP + Oxaloacetate <=> IDP + Phosphoenolpyruvate + CO2 (R00726, EC 4.1.1.32). Catalysed by phosphoenolpyruvate carboxykinase (GTP): SOM08_00790.
(2) Phosphoenolpyruvate <=> 2-Phospho-D-glycerate. 2-Phospho-D-glycerate <=> Phosphoenolpyruvate + H2O (R00658, EC 4.2.1.11). Catalysed by enolase 1/2/3: eno (SOM08_12695).
(3) 2-Phospho-D-glycerate <=> 3-Phospho-D-glycerate (R01518, EC 5.4.2.11). Catalysed by 2,3-bisphosphoglycerate-dependent phosphoglycerate mutase: gpmA (SOM08_17560); 2,3-bisphosphoglycerate-dependent phosphoglycerate mutase: SOM08_02605.
(4) 3-Phospho-D-glycerate <=> 3-Phospho-D-glyceroyl phosphate. ATP + 3-Phospho-D-glycerate <=> ADP + 3-Phospho-D-glyceroyl phosphate (R01512, EC 2.7.2.3). Catalysed by phosphoglycerate kinase: SOM08_21805.
(5) 3-Phospho-D-glyceroyl phosphate <=> D-Glyceraldehyde 3-phosphate. D-Glyceraldehyde 3-phosphate + Orthophosphate + NAD+ <=> 3-Phospho-D-glyceroyl phosphate + NADH + H+ (R01061, EC 1.2.1.12). Catalysed by glyceraldehyde 3-phosphate dehydrogenase (phosphorylating): gap (SOM08_22255).
(6) D-Glyceraldehyde 3-phosphate <=> Glycerone phosphate (R01015, EC 5.3.1.1). Catalysed by triosephosphate isomerase (TIM): tpiA (SOM08_15475).
(7) Glycerone phosphate + D-Glyceraldehyde 3-phosphate <=> D-Fructose 1,6-bisphosphate. D-Fructose 1,6-bisphosphate <=> Glycerone phosphate + D-Glyceraldehyde 3-phosphate (R01068, EC 4.1.2.13). Catalysed by fructose-bisphosphate aldolase, class II: fba (SOM08_19290).
(8) D-Fructose 1,6-bisphosphate => D-Fructose 6-phosphate. D-Fructose 1,6-bisphosphate + H2O <=> D-Fructose 6-phosphate + Orthophosphate (R00762, EC 3.1.3.11). Catalysed by fructose-1,6-bisphosphatase I: SOM08_05880.

Reaction sequence 2:
(1) Pyruvate + Thiamin diphosphate => 2-(alpha-Hydroxyethyl)thiamine diphosphate. Pyruvate + Thiamin diphosphate <=> 2-(alpha-Hydroxyethyl)thiamine diphosphate + CO2 (R00014, EC 1.2.4.1). Catalysed by pyruvate dehydrogenase E1 component: mdeB (SOM08_02405), aceE (SOM08_13225).
(2) 2-(alpha-Hydroxyethyl)thiamine diphosphate + Enzyme N6-(lipoyl)lysine <=> [Dihydrolipoyllysine-residue acetyltransferase] S-acetyldihydrolipoyllysine + Thiamin diphosphate (R03270, EC 1.2.4.1). Catalysed by pyruvate dehydrogenase E1 component: mdeB, aceE.
(3) [Dihydrolipoyllysine-residue acetyltransferase] S-acetyldihydrolipoyllysine <=> Acetyl-CoA + Enzyme N6-(dihydrolipoyl)lysine. Acetyl-CoA + Enzyme N6-(dihydrolipoyl)lysine <=> CoA + [Dihydrolipoyllysine-residue acetyltransferase] S-acetyldihydrolipoyllysine (R02569, EC 2.3.1.12). Catalysed by pyruvate dehydrogenase E2 component (dihydrolipoyllysine-residue acetyltransferase): aceF (SOM08_13230).
  Alternative to steps 1-3: Pyruvate => Acetyl-CoA. Pyruvate + CoA + NAD+ <=> Acetyl-CoA + CO2 + NADH + H+ (R00209, EC 1.2.1.104). Catalysed by pyruvate dehydrogenase E1 component: mdeB, aceE; dihydrolipoyl dehydrogenase: lpdA (SOM08_13235), lpdA (SOM08_13345); pyruvate dehydrogenase E2 component (dihydrolipoyllysine-residue acetyltransferase): aceF.
(4) Enzyme N6-(dihydrolipoyl)lysine <=> Enzyme N6-(lipoyl)lysine. Enzyme N6-(dihydrolipoyl)lysine + NAD+ <=> Enzyme N6-(lipoyl)lysine + NADH + H+ (R07618, EC 1.8.1.4). Catalysed by dihydrolipoyl dehydrogenase: lpdA.

Reaction sequence 3 (genes listed for only part of it):
(1) alpha-D-Glucose => alpha-D-Glucose 6-phosphate. ATP + alpha-D-Glucose <=> ADP + alpha-D-Glucose 6-phosphate (R01786, EC 2.7.1.2). Catalysed by glucokinase: glk (SOM08_02650).
(2) alpha-D-Glucose 6-phosphate <=> D-Fructose 6-phosphate (R13199, EC 5.3.1.9). Catalysed by glucose-6-phosphate isomerase: pgi (SOM08_07290).
(3) D-Fructose 6-phosphate => D-Fructose 1,6-bisphosphate. Reaction R00756 or R05805. No gene is listed for this step.
(4) D-Fructose 1,6-bisphosphate <=> Glycerone phosphate + D-Glyceraldehyde 3-phosphate. Reaction R01068 (fba), as in step 7 of reaction sequence 1.
(5) Glycerone phosphate <=> D-Glyceraldehyde 3-phosphate. Reaction R01015 (tpiA), as in step 6 of reaction sequence 1.
(6) D-Glyceraldehyde 3-phosphate <=> 3-Phospho-D-glyceroyl phosphate. Reaction R01061 (gap), as in step 5 of reaction sequence 1.
(7) 3-Phospho-D-glyceroyl phosphate <=> 3-Phospho-D-glycerate. Reaction R01512 (SOM08_21805), as in step 4 of reaction sequence 1.
(8) 3-Phospho-D-glycerate <=> 2-Phospho-D-glycerate. Reaction R01518 (gpmA, SOM08_02605), as in step 3 of reaction sequence 1.
(9) 2-Phospho-D-glycerate <=> Phosphoenolpyruvate. Reaction R00658 (eno), as in step 2 of reaction sequence 1.
(10) Phosphoenolpyruvate => Pyruvate. ATP + Pyruvate <=> ADP + Phosphoenolpyruvate (R00200, EC 2.7.1.40). Catalysed by pyruvate kinase: pyk (SOM08_19280).

Further reactions:
  beta-D-Glucose => beta-D-Glucose 6-phosphate. ATP + beta-D-Glucose <=> ADP + beta-D-Glucose 6-phosphate (R01600, EC 2.7.1.2). Catalysed by glucokinase: glk.
  alpha-D-Glucose 6-phosphate <=> beta-D-Glucose 6-phosphate (R02739, EC 5.1.3.15, 5.3.1.9). Catalysed by glucose-6-phosphate 1-epimerase: SOM08_04115; glucose-6-phosphate isomerase: pgi.
  alpha-D-Glucose 6-phosphate <=> beta-D-Fructose 6-phosphate (R02740, EC 5.3.1.9). Catalysed by glucose-6-phosphate isomerase: pgi.
  Pyruvate <=> Phosphoenolpyruvate. ATP + Pyruvate + H2O <=> AMP + Phosphoenolpyruvate + Orthophosphate (R00199, EC 2.7.9.2). Catalysed by pyruvate, water dikinase: ppsA (SOM08_10450).
  Acetyl-CoA => Acetate. ATP + Acetate + CoA <=> ADP + Acetyl-CoA + Orthophosphate (R00229, EC 6.2.1.13). Catalysed by acetate---CoA ligase (ADP-forming): SOM08_06490, SOM08_19485.
  Acetate => Acetyl-CoA. ATP + Acetate + CoA <=> AMP + Diphosphate + Acetyl-CoA (R00235, EC 6.2.1.1). Catalysed by acetyl-CoA synthetase: SOM08_05905, acs (SOM08_11975).
  Acetaldehyde <=> Acetate. Acetaldehyde + NAD+ + H2O <=> Acetate + NADH + H+ (R00710, EC 1.2.1.3). Catalysed by aldehyde dehydrogenase (NAD+): SOM08_09960.
  Ethanol <=> Acetaldehyde. Ethanol + NAD+ <=> Acetaldehyde + NADH + H+ (R00754, EC 1.1.1.1). Catalysed by S-(hydroxymethyl)glutathione dehydrogenase / alcohol dehydrogenase: SOM08_16265; alcohol dehydrogenase, propanol-preferring: SOM08_03305.

Compounds on the reference map, across all species:
Pyruvate; Acetyl-CoA; D-Glucose; Acetate; Oxaloacetate; Thiamin diphosphate; Phosphoenolpyruvate; Acetaldehyde; D-Fructose 6-phosphate; D-Glucose 1-phosphate; Glycerone phosphate; D-Glyceraldehyde 3-phosphate; (S)-Lactate; 3-Phospho-D-glycerate; beta-D-Glucose; 3-Phospho-D-glyceroyl phosphate; alpha-D-Glucose; D-Fructose 1,6-bisphosphate; Ethanol; 2-Phospho-D-glycerate; alpha-D-Glucose 6-phosphate; 2,3-Bisphospho-D-glycerate; beta-D-Glucose 6-phosphate; Salicin; 2-(alpha-Hydroxyethyl)thiamine diphosphate; Arbutin; Arbutin 6-phosphate; Salicin 6-phosphate; Enzyme N6-(lipoyl)lysine; Enzyme N6-(dihydrolipoyl)lysine; [Dihydrolipoyllysine-residue acetyltransferase] S-acetyldihydrolipoyllysine

This pathway is Glycolysis / Gluconeogenesis - Hydrogenophaga sp. SNF1.
KEGG pathway hydr00010
Class: Metabolism > Carbohydrate metabolism

Glycolysis is the process of converting glucose into pyruvate and generating small amounts of ATP (energy) and NADH (reducing power). It is a central pathway that produces important precursor metabolites: six-carbon compounds of glucose-6P and fructose-6P and three-carbon compounds of glycerone-P, glyceraldehyde-3P, glycerate-3P, phosphoenolpyruvate, and pyruvate. Acetyl-CoA, another important precursor metabolite, is produced by oxidative decarboxylation of pyruvate. When the enzyme genes of this pathway are examined in completely sequenced genomes, the reaction steps of three-carbon compounds from glycerone-P to pyruvate form a conserved core module, which is found in almost all organisms and which sometimes contains operon structures in bacterial genomes. Gluconeogenesis is a synthesis pathway of glucose from noncarbohydrate precursors. It is essentially a reversal of glycolysis with minor variations of alternative paths.

Modules complete in this genome:
  Glycolysis, core module involving three-carbon compounds (M00002)
  Gluconeogenesis, oxaloacetate => fructose-6P (M00003)
  Pyruvate oxidation, pyruvate => acetyl-CoA (M00307)

Related pathways:
  Citrate cycle (TCA cycle); Pentose phosphate pathway; Starch and sucrose metabolism; Pyruvate metabolism; Propanoate metabolism; Carbon fixation by Calvin cycle
